Fam107b
Organism: Mus musculus (translated from human by orthology)
Identifier: Q3TGF2
Protein name: Protein FAM107B

Regulation collected from pathway and interaction resources:
- Ar (Androgen receptor) regulates transcription of Fam107b [HOCOMOCO, HTRIdb, PAZAR, DoRothEA confidence C; PMID 20610535]
- Foxp3 (Forkhead box protein P3) regulates transcription of Fam107b [HTRIdb; PMID 20554955]